Organism: Crocosphaera chwakensis CCY0110. Proteins placed by automatic annotation (unreviewed entries).

Sub-pathway: sulfite from sulfate
Step 1 of 3: sulfate adenylyltransferase (EC 2.7.7.4). Genes: sat (CY0110_15470, A3IWF9)
  sulfate + ATP + H(+) = adenosine 5'-phosphosulfate + diphosphate [RHEA:18133]
Step 2 of 3: adenylyl-sulfate kinase (EC 2.7.1.25). Genes: cysC (CY0110_27620, A3IR64)
  adenosine 5'-phosphosulfate + ATP = 3'-phosphoadenylyl sulfate + ADP + H(+) [RHEA:24152]
Step 3 of 3: phosphoadenylyl-sulfate reductase (thioredoxin) (EC 1.8.4.8). Genes: cysH (CY0110_28444, A3IMJ7)
  [thioredoxin]-disulfide + sulfite + adenosine 3',5'-bisphosphate + 2 H(+) = [thioredoxin]-dithiol + 3'-phosphoadenylyl sulfate [RHEA:11724]

Pathway: hydrogen sulfide biosynthesis (sulfur metabolism) in Crocosphaera chwakensis CCY0110.
